# Two-component system - Sphingobacterium mizutaii
KEGG pathway smiz02020
Organism: Sphingobacterium mizutaii (Prokaryotes > Bacteria > Bacteroidota > Sphingobacterium)
Projected from a reference pathway through KEGG orthologs, so not all of it need apply to this organism.
Only part of this genome's gene assignments is listed here.
Class: Environmental Information Processing > Signal transduction

Two-component signal transduction systems enable bacteria to sense, respond, and adapt to changes in their environment or in their intracellular state. Each two-component system consists of a sensor protein-histidine kinase (HK) and a response regulator (RR). In the prototypical two-component pathway, the sensor HK phosphorylates its own conserved His residue in response to a signal(s) in the environment. Subsequently, the phosphoryl group of HK is transferred onto a specific Asp residue on the RR. The activated RR can then effect changes in cellular physiology, often by regulating gene expression. Two-component pathways thus often enable cells to sense and respond to stimuli by inducing changes in transcription.

## Interactions and regulation (reference wiring, genes placed by orthology)
- Key: -> activation, -| inhibition, => induced expression, =| repressed expression, --- binding, -+- dissociation, ..> indirect effect, -/- lost interaction, ... state change.
- Orthophosphate is linked to phoR_1/phoR_2/phoR_4 (relation type not given)
- phoR_1/phoR_2/phoR_4 -> walR/phoP_2 (phosphorylation)
- walR/phoP_2 => phoA_1/phoA_2
- Potassium cation -> kdpD
- nreC_1/nreC_4 => nreC_1/nreC_4
- Oxygen is linked to fixL (relation type not given)

## Genes
- 4412673_00926: cbb3-type cytochrome c oxidase subunit I [K00404; EC 7.1.1.9]
- cycA_1 (4412673_00927): cytochrome c oxidase cbb3-type subunit II [K00405]
- ccoP2 (4412673_01121): cytochrome c oxidase cbb3-type subunit III [K00406]
- appC (4412673_03526): Cytochrome bd-II oxidase subunit 1 [K00425; EC 7.1.1.7]
- cydB (4412673_03525): Cytochrome d ubiquinol oxidase subunit 2 [K00426; EC 7.1.1.7]
- cheR_1 (4412673_00647): Chemotaxis protein methyltransferase [K00575; EC 2.1.1.80]
- cheR_2 (4412673_03844): Chemotaxis protein methyltransferase [K00575; EC 2.1.1.80]
- thlA (4412673_03246): Acetyl-CoA acetyltransferase [K00626; EC 2.3.1.9]
- phoA_1 (4412673_01824): Alkaline phosphatase 4 precursor [K01077; EC 3.1.3.1]
- phoA_2 (4412673_02853): Alkaline phosphatase 4 precursor [K01077; EC 3.1.3.1]
- celD (4412673_00381): Endoglucanase D precursor [K01179; EC 3.2.1.4]
- 4412673_01923: potassium-transporting ATPase subunit A [K01546]
- kdpB (4412673_01924): Potassium-transporting ATPase B chain [K01547; EC 7.2.2.6]
- glnA (4412673_02388): Glutamine synthetase [K01915; EC 6.3.1.2]
- 4412673_02142: polysaccharide export protein Wza [K01991]
- pstS_1 (4412673_01256): Phosphate-binding protein pstS precursor [K02040]
- pstS_2 (4412673_02158): Phosphate-binding protein pstS precursor [K02040]
- 4412673_00505: Cytochrome oxidase assembly protein [K02259; EC 1.17.99.9]
- dnaA (4412673_00001): chromosomal replication initiator protein [K02313]
- cheB (4412673_00646): Chemotaxis response regulator protein-glutamate methylesterase [K03412; EC 3.1.1.61, 3.5.1.44]
- mucD_1 (4412673_00412): Probable periplasmic serine endoprotease DegP-like precursor [K04771; EC 3.4.21.107]
- mucD_2 (4412673_00426): Probable periplasmic serine endoprotease DegP-like precursor [K04771; EC 3.4.21.107]
- 4412673_01626: fec operon regulator FecR [K07165]
- phoR_1 (4412673_00981): Alkaline phosphatase synthesis sensor protein phoR [K07636; EC 2.7.13.3]
- phoR_2 (4412673_03399): Alkaline phosphatase synthesis sensor protein phoR [K07636; EC 2.7.13.3]
- phoR_4 (4412673_03912): Alkaline phosphatase synthesis sensor protein phoR [K07636; EC 2.7.13.3]
- kdpD (4412673_01927): Sensor protein KdpD [K07646; EC 2.7.13.3]
- walR (4412673_00982): two-component system, OmpR family, alkaline phosphatase synthesis response regulator PhoP [K07658]
- phoP_2 (4412673_01157): two-component system, OmpR family, alkaline phosphatase synthesis response regulator PhoP [K07658]
- uvrY_1 (4412673_03087): two-component system, NarL family, invasion response regulator UvrY [K07689]
- nreC_1 (4412673_00917): two-component system, NarL family, response regulator NreC [K07696]
- nreC_4 (4412673_01540): two-component system, NarL family, response regulator NreC [K07696]
- zraR_1 (4412673_00735): two-component system, NtrC family, response regulator HydG [K07713]
- vanX (4412673_03003): D-alanyl-D-alanine dipeptidase [K08641; EC 3.4.13.22]
- 4412673_01574: Cytochrome c552 [K08738]
- aadR (4412673_03629): CRP/FNR family transcriptional regulator, cyclic AMP receptor protein [K10914]
- dctA (4412673_01887): aerobic C4-dicarboxylate transport protein [K11103]
- cph1_1 (4412673_01690): Phytochrome-like protein cph1 [K11354; EC 2.7.13.3]
- cph1_2 (4412673_02033): Phytochrome-like protein cph1 [K11354; EC 2.7.13.3]
- divK_2 (4412673_03845): two-component system, cell cycle response regulator DivK [K11443]
- mprF (4412673_02775): Phosphatidylglycerol lysyltransferase [K14205; EC 2.3.2.3]
- fixL (4412673_01099): Sensor protein fixL [K14986; EC 2.7.13.3]
- 4412673_01119: putative bifunctional cbb3-type cytochrome c oxidase subunit I/II [K15862; EC 7.1.1.9]
- ywqD (4412673_02143): Tyrosine-protein kinase YwqD [K16692; EC 2.7.10.3]
- 4412673_02339: Putative tyrosine-protein kinase in cps region [K16692; EC 2.7.10.3]
- 4412673_03813: Putative tyrosine-protein kinase in cps region [K16692; EC 2.7.10.3]
- rpfC (4412673_00645): Sensory/regulatory protein RpfC [K20974; EC 2.7.13.3]
- yfkJ (4412673_00413): Low molecular weight protein-tyrosine-phosphatase yfkJ [K25307; EC 3.1.3.48]
